# Phox2b
Organism: Mus musculus (translated from human by orthology)
Identifier: O35690
Protein name: Paired mesoderm homeobox protein 2B

Regulation collected from pathway and interaction resources:
- Trim11 (E3 ubiquitin-protein ligase TRIM11) inhibits Phox2b [SIGNOR; PMID 22307522]
- Phox2b (Paired mesoderm homeobox protein 2B) induces transcription of Phox2b [ExTRI, GOA, HTRI, HTRIdb, PAZAR, TFactS, DoRothEA confidence D; PMID 10395798, 16144830, 16280598, 23103552]
- Sox10 (Transcription factor SOX-10) represses transcription of Phox2b [ExTRI, NTNU.Curated; PMID 23555309]
- Twist1 (Twist-related protein 1) represses transcription of Phox2b [ExTRI, NTNU.Curated; PMID 23555309]